Polypeptide chain elongation in Paucilactobacillus oligofermentans DSM 15707 = LMG 22743

Class: Protein biosynthesis. Proteins placed by automatic annotation (unreviewed entries).

Other members. Genes: efp (FC70_GL001732, A0A0R1RKX3)
